MapMan bin: Amino acid metabolism > degradation > aromatic amino acid
Species: Arabidopsis thaliana
Database: MapMan bin assignment (PLAZA 5.0)
Identifier: 4.2.8
Parent bin: Amino acid metabolism > degradation
Child terms with annotated genes: Amino acid metabolism > degradation > aromatic amino acid > aromatic-amino-acid aminotransferase (1); Amino acid metabolism > degradation > aromatic amino acid > aromatic amino acid decarboxylase (2); Amino acid metabolism > degradation > aromatic amino acid > tyrosine (12)

Amino acid metabolism > degradation > aromatic amino acid > aromatic-amino-acid aminotransferase (1):
AT1G80360

Amino acid metabolism > degradation > aromatic amino acid > aromatic amino acid decarboxylase (2):
- AAS (Pyridoxal phosphate (PLP)-dependent transferases superfamily protein)
- TYRDC (L-tyrosine decarboxylase)

Amino acid metabolism > degradation > aromatic amino acid > tyrosine (12):
HGO, AT1G12050, AT5G36160, GSTZ1, CORI3, AT4G28420, GSTZ2, TAT7, SUR1, AT4G28410, TAT3, AT4G23590
